2026100.4 (emmamglass/Gardnerella_Pangenome): Alanine, aspartate and glutamate metabolism
Organism: Gardnerella kenyensis
11 reactions and 14 genes.
The model file names no subsystems; reactions are grouped by the subsystem or pathway that their identifiers have in BiGG, VMH, KEGG or MetaCyc, so a group may be only a fragment of its pathway.
Gene identifiers with a prefix, such as gva:HMPREF0424_0465, appear to be sequence matches in KEGG and can belong to other species.

1. Aspartate Racemase (rxn00348_c), EC 5.1.1.13
   L-Aspartate <=> D-Aspartate  (cytosol)
   Genes: gva:HMPREF0424_0465

2. ARGSS (rxn27717_c), EC 6.3.4.5
   Citrulline + ATP + L-Aspartate => PPi + AMP + 2 H+ + L-Argininosuccinate  (cytosol)
   Genes: gvh:HMPREF9231_0963

3. 2-(Nomega-L-arginino)succinate arginine-lyase (fumarate-forming) (rxn27716_c), EC 4.3.2.1
   L-Argininosuccinate <=> L-Arginine + Fumarate  (cytosol)
   Genes: gva:HMPREF0424_0675

4. Glutamate-Ammonia Ligase (rxn19836_c), EC 6.3.1.2
   ATP + NH3 + L-Glutamate => ADP + L-Glutamine + Phosphate + H+  (cytosol)
   Genes: gva:HMPREF0424_1140 or gva:HMPREF0424_1112

5. GLUN (rxn30680_c), EC 3.5.1.2, 3.5.1.38, 6.3.5.4
   H2O + L-Glutamine => NH3 + L-Glutamate  (cytosol)
   Genes: gva:HMPREF0424_0918 or gva:HMPREF0424_0917 or haxi:HAALTHF_04080n

6. ALT (rxn38029_c), EC 2.6.1.2
   2-Oxoglutarate + L-Alanine <=> Pyruvate + L-Glutamate  (cytosol)
   Genes: gva:HMPREF0424_0819 or gva:HMPREF0424_1311

7. GOGAT (rxn27889_c), EC 1.4.1.13
   NADP + 2 L-Glutamate <=> NADPH + 2-Oxoglutarate + L-Glutamine + H+  (cytosol)
   Genes: mcg:GL4_3123

8. Glutamate Dehydrogenase 2 (rxn27887_c), EC 1.4.1.3, 1.4.1.4
   H2O + NADP + L-Glutamate <=> NADPH + NH3 + 2-Oxoglutarate + H+  (cytosol)
   Genes: mcg:GL4_3123

9. 2-oxoglutarate-glutamate aminotransferase (rxn30355_c), EC 2.6.1.1
   2-Oxoglutarate + L-Aspartate <=> L-Glutamate + Oxaloacetate  (cytosol)
   Genes: gva:HMPREF0424_1220

10. Glucosamine--Fructose-6-Phosphate Aminotransferase (Isomerizing) (rxn32371_c), EC 2.6.1.16
   L-Glutamine + D-fructose-6-phosphate <=> L-Glutamate + D-Glucosamine phosphate  (cytosol)
   Genes: gva:HMPREF0424_1065

11. AS (rxn38046_c), EC 6.3.5.4
   H2O + ATP + L-Aspartate + L-Glutamine => L-Asparagine + PPi + AMP + L-Glutamate + 2 H+  (cytosol)
   Genes: gva:HMPREF0424_0474